Haecon_GEMv04 (haecon-GEM): N-glycan metabolism
Organism: Haemonchus contortus
88 reactions and 46 genes.

1. MAR01532, EC 2.5.1.10
   dimethylallyl-PP + farnesyl-PP → PPi + trans,trans,cis-geranyl-geranyl-pp  (cytosol)
   Genes: V3C99_004842 or V3C99_008853
   Evidence: PMID 9741684, 9054372

2. (2E,6E)-farnesyl-diphosphate:isopentenyl-diphosphate cistransferase (adding 10-55 isopentenyl units) (MAR07254), EC 2.5.1.87
   16 isopentenyl-pPP + trans,trans,cis-geranyl-geranyl-pp → dehydrodolichol-diphosphate + 16 PPi  (cytosol)
   Genes: V3C99_004124

3. MAR07258
   dehydrodolichol-diphosphate + H2O → dehydrodolichol-phosphate + H+ + Pi  (cytosol)

4. MAR07259
   dehydrodolichol-phosphate + H2O → dehydrodolichol + Pi  (cytosol)

5. MAR07260
   dehydrodolichol + H+ + NADPH → dolichol + NADP+  (cytosol)

6. CTP:dolichol O-phosphotransferase (MAR07263), EC 2.7.1.108
   CTP + dolichol → CDP + dolichyl-phosphate + H+  (cytosol)
   Genes: V3C99_002944

7. UDP-N-acetyl-D-glucosamine:dolichyl-phosphate N-acetyl-D-glucosamine phosphotransferase (MAR07264), EC 2.7.8.15
   dolichyl-phosphate + UDP-N-acetylglucosamine → N-acetyl-D-glucosaminyldiphosphodolichol + UMP  (cytosol)
   Genes: V3C99_015223

8. MAR07265, EC 2.4.1.141
   N-acetyl-D-glucosaminyldiphosphodolichol + UDP-N-acetylglucosamine → H+ + N,N-chitobiosyldiphosphodolichol + UDP  (cytosol)
   Genes: V3C99_016511

9. MAR07266, EC 2.4.1.142
   GDP-mannose + N,N-chitobiosyldiphosphodolichol → beta-D-mannosyldiacetylchitobiosyldiphosphodolichol + GDP + H+  (cytosol)
   Genes: V3C99_001773

10. GDPmannose:glycolipid 1,3-alpha-D-mannosyltransferase (MAR07267), EC 2.4.1.132
   beta-D-mannosyldiacetylchitobiosyldiphosphodolichol + GDP-mannose → alpha-D-mannosyl-beta-D-mannosyl-diacetylchitobiosyldiphosphodolichol + GDP + H+  (cytosol)
   Genes: V3C99_012156 or V3C99_016053

11. GDP-D-mannose:D-Man-alpha-(1->3)-D-Man-beta-(1->4)-D-GlcNAc-beta-(1->4)-D-GlcNAc-diphosphodolichol alpha-6-mannosyltransferase (MAR07268), EC 2.4.1.257
   alpha-D-mannosyl-beta-D-mannosyl-diacetylchitobiosyldiphosphodolichol + GDP-mannose → G00005 + GDP + H+  (cytosol)
   Genes: V3C99_012156 or V3C99_016053

12. GDP-mannose:glycolipid 1,2-alpha-D-mannosyltransferase (MAR07269), EC 2.4.1.131
   G00005 + GDP-mannose → G10526 + GDP + H+  (cytosol)
   Genes: V3C99_002548

13. GDP-mannose:glycolipid 1,2-alpha-D-mannosyltransferase (MAR07270), EC 2.4.1.131
   G10526 + GDP-mannose → G00006 + GDP + H+  (cytosol)
   Genes: V3C99_002548

14. GDPmannose:dolichyl-phosphate O-beta-D-mannosyltransferase (MAR07271), EC 2.4.1.83
   dolichyl-phosphate + GDP-mannose → dolichyl-phosphate-D-mannose + GDP  (cytosol)
   Genes: V3C99_015632

15. UDPglucose:Dolichyl-Phosphate Beta-D-Glucosyltransferase (Liver) (MAR01818), EC 2.4.1.117
   dolichyl-phosphate + UDP-glucose → UDP + dolichyl-D-glucosyl-phosphate  (cytosol)
   Genes: V3C99_014324
   Evidence: PMID 8280060

16. Dolichyl Beta-D-Glucosyl Phosphate Flippase (Liver) (MAR00316)
   dolichyl-D-glucosyl-phosphate [cytosol] → dolichyl-D-glucosyl-phosphate [endoplasmic reticulum]
   Evidence: PMID 12137737

17. dolichyl beta-D-glucosyl phosphate:D-Man-alpha-(1->2)-D-Man-alpha-(1->2)-D-Man-alpha-(1->3)-[D-Man-alpha-(1->2)-D-Man-alpha-(1->3)-[D-Man-alpha-(1->2)-D-Man-alpha-(1->6)]-D-Man-alpha-(1->6)]-D-Man-beta-(1->4)-D-GlcNAc-beta-(1->4)-D-GlcNAc-diphosphodolichol alpha-1,3-glucosyltransferase (MAR07279), EC 2.4.1.267
   dolichyl-D-glucosyl-phosphate + G00007 → dolichyl-phosphate + G10598 + H+  (endoplasmic reticulum)
   Genes: V3C99_009212

18. MAR07261, EC 2.4.1.256
   dolichyl-phosphate + H2O → dolichol + Pi  (endoplasmic reticulum)
   Genes: V3C99_003241

19. Dolichol Diffusion, Human (Uterus) (MAR00333), EC 3.6.1.43
   dolichol [endoplasmic reticulum] ⇌ dolichol [cytosol]

20. UDPglucose:dolichyl-phosphate beta-D-glucosyltransferase (MAR07278), EC 2.4.1.117
   dolichyl-phosphate + UDP-glucose → dolichyl-D-glucosyl-phosphate + UDP  (endoplasmic reticulum)
   Genes: V3C99_014324

21. dolichyl beta-D-glucosyl phosphate:D-Glc-alpha-(1->3)-D-Man-alpha-(1->2)-D-Man-alpha-(1->2)-D-Man-alpha-(1->3)-[D-Man-alpha-(1->2)-D-Man-alpha-(1->3)-[D-Man-alpha-(1->2)-D-Man-alpha-(1->6)]-D-Man-alpha-(1->6)]-D-Man-beta-(1->4)-D-GlcNAc-beta-(1->4)-D-GlcNAc-diphosphodolichol alpha-1,3-glucosyltransferase (MAR07280), EC 2.4.1.265
   dolichyl-D-glucosyl-phosphate + G10598 → dolichyl-phosphate + G10599 + H+  (endoplasmic reticulum)
   Genes: V3C99_013592

22. dolichyl beta-D-glucosyl phosphate:D-Glc-alpha-(1->3)-D-Glc-alpha-(1->3)-D-Man-alpha-(1->2)-D-Man-alpha-(1->2)-D-Man-alpha-(1->3)-[D-Man-alpha-(1->2)-D-Man-alpha-(1->3)-[D-Man-alpha-(1->2)-D-Man-alpha-(1->6)]-D-Man-alpha-(1->6)]-D-Man-beta-(1->4)-D-GlcNAc-beta-(1->4)-D-GlcNAc-diphosphodolichol alpha-1,2-glucosyltransferase (MAR07281), EC 2.4.1.256
   dolichyl-D-glucosyl-phosphate + G10599 → (Glc)3 (GlcNAc)2 (Man)9 (PP-Dol)1 + dolichyl-phosphate + H+  (endoplasmic reticulum)
   Genes: V3C99_003241 or V3C99_013592

23. MAR07285, EC 2.4.99.18
   (Glc)3 (GlcNAc)2 (Man)9 (PP-Dol)1 + [protein]-L-asparagine → (alpha-D-Glucosyl)3-(alpha-D-mannosyl)8-beta-D-mannosyl-diacetylchitobiosyl-L-asparagine (protein) + dolichyl-diphosphate + H+  (endoplasmic reticulum)
   Genes: (V3C99_005438 and V3C99_009481 and V3C99_012330 and V3C99_019066) or (V3C99_001596 and V3C99_002119 and V3C99_005438 and V3C99_009481 and V3C99_012330 and V3C99_019066)

24. MAR07286, EC 3.2.1.106
   (alpha-D-Glucosyl)3-(alpha-D-mannosyl)8-beta-D-mannosyl-diacetylchitobiosyl-L-asparagine (protein) + H2O → (alpha-D-Glucosyl)2-(alpha-D-mannosyl)8-beta-D-mannosyl-diacetylchitobiosyl-L-asparagine (protein) + glucose  (endoplasmic reticulum)
   Genes: V3C99_008432

25. MAR07287, EC 3.2.1.84
   (alpha-D-Glucosyl)2-(alpha-D-mannosyl)8-beta-D-mannosyl-diacetylchitobiosyl-L-asparagine (protein) + H2O → (alpha-D-Glucosyl)-(alpha-D-mannosyl)8-beta-D-mannosyl-diacetylchitobiosyl-L-asparagine (protein) + glucose  (endoplasmic reticulum)
   Genes: V3C99_013909

26. MAR07288
   (alpha-D-Glucosyl)-(alpha-D-mannosyl)8-beta-D-mannosyl-diacetylchitobiosyl-L-asparagine (protein) + H2O → glucosyl-(alpha-D-mannosyl)7-beta-D-mannosyl-diacetylchitobiosyl-L-asparagine, isoform C (protein) + mannose  (endoplasmic reticulum)

27. MAR07291, EC 3.2.1.113
   glucosyl-(alpha-D-mannosyl)7-beta-D-mannosyl-diacetylchitobiosyl-L-asparagine, isoform C (protein) + H2O → glucosyl-(alpha-D-mannosyl)6-beta-D-mannosyl-diacetylchitobiosyl-L-asparagine (protein) + mannose  (endoplasmic reticulum)
   Genes: V3C99_002018 or V3C99_003659 or V3C99_015526

28. MAR07289, EC 3.2.1.113
   (alpha-D-Glucosyl)-(alpha-D-mannosyl)8-beta-D-mannosyl-diacetylchitobiosyl-L-asparagine (protein) + H2O → glucosyl-(alpha-D-mannosyl)7-beta-D-mannosyl-diacetylchitobiosyl-L-asparagine, isoform B (protein) + mannose  (endoplasmic reticulum)
   Genes: V3C99_002018 or V3C99_003659 or V3C99_015526

29. MAR07292
   glucosyl-(alpha-D-mannosyl)7-beta-D-mannosyl-diacetylchitobiosyl-L-asparagine, isoform B (protein) + H2O → glucosyl-(alpha-D-mannosyl)6-beta-D-mannosyl-diacetylchitobiosyl-L-asparagine (protein) + mannose  (endoplasmic reticulum)

30. MAR07290
   (alpha-D-Glucosyl)-(alpha-D-mannosyl)8-beta-D-mannosyl-diacetylchitobiosyl-L-asparagine (protein) + H2O → (alpha-D-mannosyl)8-beta-D-mannosyl-diacetylchitobiosyl-L-asparagine (protein) + glucose  (endoplasmic reticulum)

31. MAR07293, EC 3.2.1.113
   (alpha-D-mannosyl)8-beta-D-mannosyl-diacetylchitobiosyl-L-asparagine (protein) + H2O → (alpha-D-mannosyl)7-beta-D-mannosyl-diacetylchitobiosyl-L-asparagine, isoform B (protein) + mannose  (endoplasmic reticulum)
   Genes: V3C99_002018 or V3C99_003659 or V3C99_015526

32. MAR08692
   dolichyl-D-glucosyl-phosphate + H2O → dolichyl-phosphate + glucose + H+  (endoplasmic reticulum)

33. MAR07274, EC 2.4.1.258
   dolichyl-phosphate-D-mannose + G00006 → dolichyl-phosphate + G10595 + H+  (endoplasmic reticulum)
   Genes: V3C99_010940

34. MAR07275, EC 2.4.1.259
   dolichyl-phosphate-D-mannose + G10595 → dolichyl-phosphate + G10596 + H+  (endoplasmic reticulum)
   Genes: V3C99_011823

35. MAR07276, EC 2.4.1.260
   dolichyl-phosphate-D-mannose + G10596 → dolichyl-phosphate + G10597 + H+  (endoplasmic reticulum)
   Genes: V3C99_010940 or V3C99_015632

36. MAR07277, EC 2.4.1.261
   dolichyl-phosphate-D-mannose + G10597 → dolichyl-phosphate + G00007 + H+  (endoplasmic reticulum)
   Genes: V3C99_011823

37. MAR07301
   (alpha-D-Glucosyl)3-(alpha-D-mannosyl)8-beta-D-mannosyl-diacetylchitobiosyl-L-asparagine (protein) + 4 H2O → (alpha-D-mannosyl)7-beta-D-mannosyl-diacetylchitobiosyl-L-asparagine, isoform A (protein) + 3 glucose + mannose  (Golgi apparatus)

38. MAR07310, EC 3.2.1.113
   (alpha-D-mannosyl)7-beta-D-mannosyl-diacetylchitobiosyl-L-asparagine, isoform A (protein) + H2O → (alpha-D-mannosyl)6-beta-D-mannosyl-diacetylchitobiosyl-L-asparagine (protein) (A) + mannose  (Golgi apparatus)
   Genes: V3C99_002018 or V3C99_003659 or V3C99_015526

39. MAR07315, EC 3.2.1.113
   (alpha-D-mannosyl)6-beta-D-mannosyl-diacetylchitobiosyl-L-asparagine (protein) (A) + H2O → (alpha-D-mannosyl)5-beta-D-mannosyl-diacetylchitobiosyl-L-asparagine (protein) (C) + mannose  (Golgi apparatus)
   Genes: V3C99_002018 or V3C99_003659 or V3C99_015526

40. MAR07320, EC 3.2.1.113
   (alpha-D-mannosyl)5-beta-D-mannosyl-diacetylchitobiosyl-L-asparagine (protein) (C) + H2O → (alpha-D-mannosyl)4-beta-D-mannosyl-diacetylchitobiosyl-L-asparagine (protein) + mannose  (Golgi apparatus)
   Genes: V3C99_002018 or V3C99_003659 or V3C99_015526

41. MAR07323, EC 2.4.1.101
   (alpha-D-mannosyl)4-beta-D-mannosyl-diacetylchitobiosyl-L-asparagine (protein) + UDP-N-acetylglucosamine → H+ + nm4masn + UDP  (Golgi apparatus)
   Genes: V3C99_005112

42. MAR07324, EC 3.2.1.114
   2 H2O + nm4masn → 2 mannose + nm2masn  (Golgi apparatus)
   Genes: V3C99_000685

43. MAR07325, EC 2.4.1.143
   nm2masn + UDP-N-acetylglucosamine → H+ + n2m2masn + UDP  (Golgi apparatus)
   Genes: V3C99_006797

44. MAR07327, EC 2.4.1.145
   n2m2masn + UDP-N-acetylglucosamine → G00020 + H+ + UDP  (Golgi apparatus)
   Genes: V3C99_013856 or V3C99_013858 or V3C99_014839

45. MAR07328, EC 2.4.1.155
   G00020 + UDP-N-acetylglucosamine → G00021 + H+ + UDP  (Golgi apparatus)
   Genes: V3C99_005916

46. MAR07332, EC 2.4.1.68
   GDP-L-fucose + n2m2masn → fn2m2masn + GDP + H+  (Golgi apparatus)
   Genes: V3C99_015780

47. MAR07333, EC 2.4.1.38
   fn2m2masn + 2 UDP-galactose → 2 H+ + l2fn2m2masn + 2 UDP  (Golgi apparatus)
   Genes: V3C99_016014 or V3C99_016015

48. MAR08693, EC 2.4.1.145
   n2m2masn + UDP-N-acetylglucosamine → H+ + n3m2masn + UDP  (Golgi apparatus)
   Genes: V3C99_013856 or V3C99_013858 or V3C99_014839

49. MAR08694, EC 2.4.1.155
   n3m2masn + UDP-N-acetylglucosamine → H+ + n4m2masn + UDP  (Golgi apparatus)
   Genes: V3C99_005916

50. MAR08695
   n4m2masn + UDP-N-acetylglucosamine → H+ + n5m2masn + UDP  (Golgi apparatus)

51. MAR07313, EC 3.2.1.113
   (alpha-D-mannosyl)7-beta-D-mannosyl-diacetylchitobiosyl-L-asparagine, isoform A (protein) + H2O → (alpha-D-mannosyl)6-beta-D-mannosyl-diacetylchitobiosyl-L-asparagine (protein) (C) + mannose  (Golgi apparatus)
   Genes: V3C99_002018 or V3C99_003659 or V3C99_015526

52. MAR07319, EC 3.2.1.113
   (alpha-D-mannosyl)6-beta-D-mannosyl-diacetylchitobiosyl-L-asparagine (protein) (C) + H2O → (alpha-D-mannosyl)5-beta-D-mannosyl-diacetylchitobiosyl-L-asparagine (protein) (C) + mannose  (Golgi apparatus)
   Genes: V3C99_002018 or V3C99_003659 or V3C99_015526

53. MAR07302
   (alpha-D-Glucosyl)2-(alpha-D-mannosyl)8-beta-D-mannosyl-diacetylchitobiosyl-L-asparagine (protein) + 3 H2O → (alpha-D-mannosyl)7-beta-D-mannosyl-diacetylchitobiosyl-L-asparagine, isoform A (protein) + 2 glucose + mannose  (Golgi apparatus)

54. MAR07303
   (alpha-D-Glucosyl)-(alpha-D-mannosyl)8-beta-D-mannosyl-diacetylchitobiosyl-L-asparagine (protein) + 2 H2O → (alpha-D-mannosyl)7-beta-D-mannosyl-diacetylchitobiosyl-L-asparagine, isoform A (protein) + glucose + mannose  (Golgi apparatus)

55. MAR07304
   glucosyl-(alpha-D-mannosyl)7-beta-D-mannosyl-diacetylchitobiosyl-L-asparagine, isoform C (protein) + 2 H2O → (alpha-D-mannosyl)6-beta-D-mannosyl-diacetylchitobiosyl-L-asparagine (protein) (C) + glucose + mannose  (Golgi apparatus)

56. MAR07305
   glucosyl-(alpha-D-mannosyl)7-beta-D-mannosyl-diacetylchitobiosyl-L-asparagine, isoform B (protein) + 2 H2O → (alpha-D-mannosyl)6-beta-D-mannosyl-diacetylchitobiosyl-L-asparagine (protein) (B2) + glucose + mannose  (Golgi apparatus)

57. MAR07317, EC 3.2.1.113
   (alpha-D-mannosyl)6-beta-D-mannosyl-diacetylchitobiosyl-L-asparagine (protein) (B2) + H2O → (alpha-D-mannosyl)5-beta-D-mannosyl-diacetylchitobiosyl-L-asparagine (protein) (B1) + mannose  (Golgi apparatus)
   Genes: V3C99_002018 or V3C99_003659 or V3C99_015526

58. MAR07321, EC 3.2.1.113
   (alpha-D-mannosyl)5-beta-D-mannosyl-diacetylchitobiosyl-L-asparagine (protein) (B1) + H2O → (alpha-D-mannosyl)4-beta-D-mannosyl-diacetylchitobiosyl-L-asparagine (protein) + mannose  (Golgi apparatus)
   Genes: V3C99_002018 or V3C99_003659 or V3C99_015526

59. MAR07318, EC 3.2.1.113
   (alpha-D-mannosyl)6-beta-D-mannosyl-diacetylchitobiosyl-L-asparagine (protein) (B2) + H2O → (alpha-D-mannosyl)5-beta-D-mannosyl-diacetylchitobiosyl-L-asparagine (protein) (B2) + mannose  (Golgi apparatus)
   Genes: V3C99_002018 or V3C99_003659 or V3C99_015526

60. MAR07322, EC 3.2.1.113
   (alpha-D-mannosyl)5-beta-D-mannosyl-diacetylchitobiosyl-L-asparagine (protein) (B2) + H2O → (alpha-D-mannosyl)4-beta-D-mannosyl-diacetylchitobiosyl-L-asparagine (protein) + mannose  (Golgi apparatus)
   Genes: V3C99_002018 or V3C99_003659 or V3C99_015526

61. MAR07306
   glucosyl-(alpha-D-mannosyl)6-beta-D-mannosyl-diacetylchitobiosyl-L-asparagine (protein) + 2 H2O → (alpha-D-mannosyl)5-beta-D-mannosyl-diacetylchitobiosyl-L-asparagine (protein) (B1) + glucose + mannose  (Golgi apparatus)

62. MAR07308, EC 3.2.1.113
   (alpha-D-mannosyl)8-beta-D-mannosyl-diacetylchitobiosyl-L-asparagine (protein) + H2O → (alpha-D-mannosyl)7-beta-D-mannosyl-diacetylchitobiosyl-L-asparagine, isoform A (protein) + mannose  (Golgi apparatus)
   Genes: V3C99_002018 or V3C99_003659 or V3C99_015526

63. MAR07309, EC 3.2.1.113
   (alpha-D-mannosyl)8-beta-D-mannosyl-diacetylchitobiosyl-L-asparagine (protein) + H2O → (alpha-D-mannosyl)7-beta-D-mannosyl-diacetylchitobiosyl-L-asparagine, isoform C (protein) + mannose  (Golgi apparatus)
   Genes: V3C99_002018 or V3C99_003659 or V3C99_015526

64. MAR07314, EC 3.2.1.113
   (alpha-D-mannosyl)7-beta-D-mannosyl-diacetylchitobiosyl-L-asparagine, isoform C (protein) + H2O → (alpha-D-mannosyl)6-beta-D-mannosyl-diacetylchitobiosyl-L-asparagine (protein) (C) + mannose  (Golgi apparatus)
   Genes: V3C99_002018 or V3C99_003659 or V3C99_015526

65. MAR07311, EC 3.2.1.113
   (alpha-D-mannosyl)7-beta-D-mannosyl-diacetylchitobiosyl-L-asparagine, isoform B (protein) + H2O → (alpha-D-mannosyl)6-beta-D-mannosyl-diacetylchitobiosyl-L-asparagine (protein) (B1) + mannose  (Golgi apparatus)
   Genes: V3C99_002018 or V3C99_003659 or V3C99_015526

66. MAR07316, EC 3.2.1.113
   (alpha-D-mannosyl)6-beta-D-mannosyl-diacetylchitobiosyl-L-asparagine (protein) (B1) + H2O → (alpha-D-mannosyl)5-beta-D-mannosyl-diacetylchitobiosyl-L-asparagine (protein) (B1) + mannose  (Golgi apparatus)
   Genes: V3C99_002018 or V3C99_003659 or V3C99_015526

67. MAR07312, EC 3.2.1.113
   (alpha-D-mannosyl)7-beta-D-mannosyl-diacetylchitobiosyl-L-asparagine, isoform B (protein) + H2O → (alpha-D-mannosyl)6-beta-D-mannosyl-diacetylchitobiosyl-L-asparagine (protein) (B2) + mannose  (Golgi apparatus)
   Genes: V3C99_002018 or V3C99_003659 or V3C99_015526

68. MAR07580, EC 3.2.1.51
   H2O + PA6 → 6-deoxy-L-galactose + de-Fuc form of PA6  (extracellular)
   Genes: V3C99_017557

69. MAR07582, EC 3.2.1.51
   H2O + PA6 → 6-deoxy-L-galactose + de-Fuc form of PA6  (lysosome)
   Genes: V3C99_017557

70. MAR07574, EC 3.5.1.26
   de-Fuc form of PA6 + H2O → [protein]-L-asparagine + de-Fuc form of PA6 (wo peptide linkage)  (lysosome)
   Genes: V3C99_005617

71. MAR07575, EC 3.2.1.96
   de-Fuc form of PA6 (wo peptide linkage) + H2O → de-Fuc, GlcNAc removed PA6 (wo peptide linkage) + N-acetylglucosamine  (lysosome)
   Genes: V3C99_002728

72. MAR07576, EC 3.4.16.5, 3.2.1.18, 3.2.1.23
   de-Fuc, GlcNAc removed PA6 (wo peptide linkage) + 2 H2O → l2n2m2mn + 2 N-acetylneuraminate  (lysosome)
   Genes: V3C99_008085

73. MAR07577, EC 3.1.6.4, 3.2.1.18, 3.2.1.23, 3.4.16.5
   2 H2O + l2n2m2mn → 2 galactose + n2m2mn  (lysosome)
   Genes: V3C99_008085

74. MAR07578, EC 3.2.1.52
   2 H2O + n2m2mn → (alpha-D-mannosyl)2-beta-D-mannosyl-N-acetylglucosamine + 2 N-acetylglucosamine  (lysosome)
   Genes: V3C99_014236 or V3C99_014237

75. MAR07428, EC 3.2.1.24
   (alpha-D-mannosyl)2-beta-D-mannosyl-N-acetylglucosamine + 2 H2O → beta-1,4-mannose-N-acetylglucosamine + 2 mannose  (lysosome)
   Genes: V3C99_008494

76. MAR07429, EC 3.2.1.25
   beta-1,4-mannose-N-acetylglucosamine + H2O → mannose + N-acetylglucosamine  (lysosome)
   Genes: V3C99_001632

77. MAR07585, EC 3.5.1.26
   H2O + n2m2nmasn → [protein]-L-asparagine + n2m2nm  (lysosome)
   Genes: V3C99_005617

78. MAR07586
   H2O + n2m2nm → n2m2nmn + N-acetylglucosamine  (lysosome)
   Genes: V3C99_002728

79. MAR07587, EC 3.2.1.52
   3 H2O + n2m2nmn → (alpha-D-mannosyl)2-beta-D-mannosyl-N-acetylglucosamine + 3 N-acetylglucosamine  (lysosome)
   Genes: V3C99_014236 or V3C99_014237

80. Endo-Beta-N-Acetylglucosaminidase (MAR00471), EC 3.2.1.96
   H2O + de-Fuc form of PA6 (wo peptide linkage) → N-acetylglucosamine + de-Fuc, GlcNAc removed PA6 (wo peptide linkage)  (cytosol)
   Genes: V3C99_002728
   Evidence: PMID 12114544

81. Endo-Beta-N-Acetylglucosaminidase (MAR00472), EC 3.2.1.96
   H2O + n2m2nm → N-acetylglucosamine + n2m2nmn  (cytosol)
   Genes: V3C99_002728
   Evidence: PMID 12114544

82. Endomannosidase (Glc1Man-Producing), Golgi Apparatus (MAR00473)
   (alpha-D-Glucosyl)-(alpha-D-mannosyl)8-beta-D-mannosyl-diacetylchitobiosyl-L-asparagine (protein) + H2O → (alpha-D-mannosyl)7-beta-D-mannosyl-diacetylchitobiosyl-L-asparagine, isoform A (protein) + Glucose-1,3-Mannose Oligosaccharide  (Golgi apparatus)
   Evidence: PMID 11007802, 12770767

83. Endomannosidase (Glc2Man-Producing), Golgi Apparatus (MAR00474), EC 3.2.1.96
   (alpha-D-Glucosyl)2-(alpha-D-mannosyl)8-beta-D-mannosyl-diacetylchitobiosyl-L-asparagine (protein) + H2O → (alpha-D-mannosyl)7-beta-D-mannosyl-diacetylchitobiosyl-L-asparagine, isoform A (protein) + (2)[Glucose-1,3]-Mannose Oligosaccharide  (Golgi apparatus)
   Evidence: PMID 11007802, 12770767

84. Endomannosidase (Glc3Man-Producing), Golgi Apparatus (MAR00475), EC 3.2.1.96
   (alpha-D-Glucosyl)3-(alpha-D-mannosyl)8-beta-D-mannosyl-diacetylchitobiosyl-L-asparagine (protein) + H2O → (alpha-D-mannosyl)7-beta-D-mannosyl-diacetylchitobiosyl-L-asparagine, isoform A (protein) + Glucose-1,2-(2)[Glucose-1,3]-Mannose Oligosaccharide  (Golgi apparatus)
   Evidence: PMID 11007802, 12770767

85. Endomannosidase (M6Masnc-Producing), Golgi Apparatus (MAR00480), EC 3.2.1.96
   glucosyl-(alpha-D-mannosyl)7-beta-D-mannosyl-diacetylchitobiosyl-L-asparagine, isoform C (protein) + H2O → (alpha-D-mannosyl)6-beta-D-mannosyl-diacetylchitobiosyl-L-asparagine (protein) (C) + Glucose-1,3-Mannose Oligosaccharide  (Golgi apparatus)
   Evidence: PMID 11007802

86. Endomannosidase (M6Masnb2-Producing), Golgi Apparatus (MAR00485), EC 3.2.1.96
   glucosyl-(alpha-D-mannosyl)7-beta-D-mannosyl-diacetylchitobiosyl-L-asparagine, isoform B (protein) + H2O → (alpha-D-mannosyl)6-beta-D-mannosyl-diacetylchitobiosyl-L-asparagine (protein) (B2) + Glucose-1,3-Mannose Oligosaccharide  (Golgi apparatus)

87. Endomannosidase (M5Masnb1-Producing), Golgi Apparatus (MAR00554), EC 3.2.1.96
   glucosyl-(alpha-D-mannosyl)6-beta-D-mannosyl-diacetylchitobiosyl-L-asparagine (protein) + H2O → (alpha-D-mannosyl)5-beta-D-mannosyl-diacetylchitobiosyl-L-asparagine (protein) (B1) + Glucose-1,3-Mannose Oligosaccharide  (Golgi apparatus)

88. Farnesyltranstransferase (Trans, Trans, Cis-Geranylgeranyl Diphosphate-Generating) (MAR11409), EC 6.3.2.17
   farnesyl-PP + isopentenyl-pPP → PPi + trans,trans,cis-geranyl-geranyl-pp  (cytosol)

Genes: V3C99_004842, V3C99_008853, V3C99_004124, V3C99_003241, V3C99_002944, V3C99_015223, V3C99_016511, V3C99_001773, V3C99_012156, V3C99_016053, V3C99_002548, V3C99_015632, V3C99_010940, V3C99_011823, V3C99_014324, V3C99_009212, V3C99_013592, V3C99_005438, V3C99_009481, V3C99_012330, V3C99_019066, V3C99_001596, V3C99_002119, V3C99_008432, V3C99_013909, V3C99_002018, V3C99_003659, V3C99_015526, V3C99_005112, V3C99_000685, V3C99_006797, V3C99_013856, V3C99_013858, V3C99_014839, V3C99_005916, V3C99_015780, V3C99_016014, V3C99_016015, V3C99_008494, V3C99_001632, V3C99_005617, V3C99_002728, V3C99_008085, V3C99_014236, V3C99_014237, V3C99_017557